Type IV secretion system in Actinopolymorpha singaporensis DSM 22024

Genome GCF_900104745.1 (Actinomycetota); 2 of 18 orthologous groups present.

- VirB4, Type IV secretion system ATPase VirB4 (COG3451): BLU27_RS05905 (WP_092651320.1, 997 aa)
- VirB11, Type IV secretion system ATPase VirB11/Archaellum biosynthesis ATPase ArlI/FlaI (COG0630): BLU27_RS00350 (WP_157728119.1, 186 aa)
Not found in this genome: VirB1 (COG6031), VirB2 (COG3838), VirB3 (COG3702), VirB5 (COG6032), VirB6 (COG3704), VirB7 (COG6033), VirB8 (COG3736), VirB9 (COG3504), VirB10 (COG2948), VirD2 (COG3843), VirD4 (COG3505), VirJ (COG3946), TraF (COG4959), TrbD (COG5268), TrbF (COG3701), TrbL (COG3846)
